Pathway: Amino sugar and nucleotide sugar metabolism - Kocuria sp. KD4
KEGG pathway kod00520
Organism: Kocuria sp. KD4 (Prokaryotes > Bacteria > Actinomycetota > Kocuria)
Derived from the reference map by orthology, which does not show that the pathway is active here.
Class: Metabolism > Glycan biosynthesis and metabolism

UDP-MurNAc biosynthesis, Fru-6P => UDP-MurNAc (module M00995, complete in this genome):
1. D-Fructose 6-phosphate => D-Glucosamine 6-phosphate. L-Glutamine + D-Fructose 6-phosphate <=> L-Glutamate + D-Glucosamine 6-phosphate (R00768, EC 2.6.1.16). Catalysed by glutamine---fructose-6-phosphate transaminase (isomerizing): glmS (HBK84_03545).
2. D-Glucosamine 6-phosphate <=> alpha-D-Glucosamine 1-phosphate. alpha-D-Glucosamine 1-phosphate <=> D-Glucosamine 6-phosphate (R02060, EC 5.4.2.10). Catalysed by phosphoglucosamine mutase: HBK84_03530.
3. alpha-D-Glucosamine 1-phosphate => N-Acetyl-alpha-D-glucosamine 1-phosphate. Acetyl-CoA + alpha-D-Glucosamine 1-phosphate <=> CoA + N-Acetyl-alpha-D-glucosamine 1-phosphate (R05332, EC 2.3.1.157). Catalysed by bifunctional UDP-N-acetylglucosamine pyrophosphorylase / glucosamine-1-phosphate N-acetyltransferase: glmU (HBK84_09130).
4. N-Acetyl-alpha-D-glucosamine 1-phosphate => UDP-N-acetyl-alpha-D-glucosamine. UTP + N-Acetyl-alpha-D-glucosamine 1-phosphate <=> Diphosphate + UDP-N-acetyl-alpha-D-glucosamine (R00416, EC 2.7.7.23). Catalysed by bifunctional UDP-N-acetylglucosamine pyrophosphorylase / glucosamine-1-phosphate N-acetyltransferase: glmU.
5. UDP-N-acetyl-alpha-D-glucosamine => UDP-N-acetyl-3-(1-carboxyvinyl)-D-glucosamine. Phosphoenolpyruvate + UDP-N-acetyl-alpha-D-glucosamine <=> UDP-N-acetyl-3-(1-carboxyvinyl)-D-glucosamine + Orthophosphate (R00660, EC 2.5.1.7). Catalysed by UDP-N-acetylglucosamine 1-carboxyvinyltransferase: murA (HBK84_05090), murA (HBK84_05350).
6. UDP-N-acetyl-3-(1-carboxyvinyl)-D-glucosamine => UDP-N-acetylmuramate. UDP-N-acetylmuramate + NAD+ <=> UDP-N-acetyl-3-(1-carboxyvinyl)-D-glucosamine + NADH + H+ (R03191, EC 1.3.1.98). Catalysed by UDP-N-acetylmuramate dehydrogenase: HBK84_03095. Alternatively: UDP-N-acetylmuramate + NADP+ <=> UDP-N-acetyl-3-(1-carboxyvinyl)-D-glucosamine + NADPH + H+ (R03192, EC 1.3.1.98). Catalysed by UDP-N-acetylmuramate dehydrogenase: HBK84_03095.

UDP-Glc biosynthesis, Glc => UDP-Glc (module M00549, complete in this genome):
1. alpha-D-Glucose => alpha-D-Glucose 6-phosphate. Polyphosphate + alpha-D-Glucose <=> Polyphosphate + alpha-D-Glucose 6-phosphate (R02189, EC 2.7.1.63). Catalysed by polyphosphate glucokinase: HBK84_05620.
2. alpha-D-Glucose 6-phosphate <=> D-Glucose 1-phosphate. D-Glucose 1-phosphate <=> alpha-D-Glucose 6-phosphate (R00959, EC 5.4.2.2). Catalysed by phosphoglucomutase: HBK84_10445.
3. D-Glucose 1-phosphate <=> UDP-glucose. UTP + D-Glucose 1-phosphate <=> Diphosphate + UDP-glucose (R00289, EC 2.7.7.9). Catalysed by UTP--glucose-1-phosphate uridylyltransferase: galU (HBK84_03735).

GDP-Man biosynthesis, Fru-6P => GDP-Man (module M01000, complete in this genome):
1. D-Fructose 6-phosphate <=> D-Mannose 6-phosphate. D-Mannose 6-phosphate <=> D-Fructose 6-phosphate (R00772, EC 5.3.1.8). Catalysed by mannose-6-phosphate isomerase: manA (HBK84_01775).
2. D-Mannose 6-phosphate <=> D-Mannose 1-phosphate (R01818, EC 5.4.2.8). Catalysed by phosphomannomutase: HBK84_01770, HBK84_10095.
3. D-Mannose 1-phosphate <=> GDP-mannose. GTP + D-Mannose 1-phosphate <=> Diphosphate + GDP-mannose (R00885, EC 2.7.7.13). Catalysed by mannose-1-phosphate guanylyltransferase: HBK84_09530.

UDP-Gal biosynthesis, Gal => UDP-Gal (module M00554, complete in this genome):
1. alpha-D-Galactose => alpha-D-Galactose 1-phosphate. ATP + alpha-D-Galactose <=> ADP + alpha-D-Galactose 1-phosphate (R01092, EC 2.7.1.6). Catalysed by galactokinase: HBK84_08785, galK (HBK84_11635).
2. alpha-D-Galactose 1-phosphate <=> UDP-alpha-D-galactose. UDP-glucose + alpha-D-Galactose 1-phosphate <=> D-Glucose 1-phosphate + UDP-alpha-D-galactose (R00955, EC 2.7.7.12). Catalysed by UDPglucose--hexose-1-phosphate uridylyltransferase: galT (HBK84_11640).

UDP-Galf biosynthesis, UDP-Glc => UDP-Galf (module M01004, complete in this genome):
1. UDP-glucose <=> UDP-alpha-D-galactose (R00291, EC 5.1.3.2). Catalysed by UDP-glucose 4-epimerase: galE (HBK84_04390).
2. UDP-alpha-D-galactose <=> UDP-alpha-D-galactofuranose (R00505, EC 5.4.99.9). Catalysed by UDP-galactopyranose mutase: glf (HBK84_04745).

Further reactions:
* UDP-glucose => UDP-glucuronate. UDP-glucose + H2O + 2 NAD+ <=> UDP-glucuronate + 2 NADH + 2 H+ (R00286, EC 1.1.1.22). Catalysed by UDPglucose 6-dehydrogenase: HBK84_06690.
* UDP-N-acetyl-alpha-D-glucosamine <=> UDP-N-acetyl-D-mannosamine (R00420, EC 5.1.3.14). Catalysed by UDP-N-acetylglucosamine 2-epimerase (non-hydrolysing): wecB (HBK84_06695).
* alpha-D-Glucose 6-phosphate <=> beta-D-Fructose 6-phosphate (R02740, EC 5.3.1.9). Catalysed by glucose-6-phosphate isomerase: HBK84_06410.
* alpha-D-Glucose 6-phosphate <=> D-Fructose 6-phosphate (R13199, EC 5.3.1.9). Catalysed by glucose-6-phosphate isomerase: HBK84_06410.
* D-Glucose 1-phosphate <=> ADP-glucose. ATP + D-Glucose 1-phosphate <=> Diphosphate + ADP-glucose (R00948, EC 2.7.7.27). Catalysed by glucose-1-phosphate adenylyltransferase: HBK84_04825, glgC (HBK84_06720).
* UDP-L-arabinose <=> UDP-L-arabinofuranose (R09009, EC 5.4.99.9). Catalysed by UDP-galactopyranose mutase: glf.
* D-Fructose => D-Fructose 6-phosphate. ATP + D-Fructose <=> ADP + D-Fructose 6-phosphate (R00760, EC 2.7.1.4). Catalysed by fructokinase: HBK84_10525.

Modules complete in this genome:
* UDP-Glc biosynthesis, Glc => UDP-Glc (M00549)
* UDP-Gal biosynthesis, Gal => UDP-Gal (M00554)
* UDP-GlcNAc biosynthesis, prokaryotes, Fru-6P => UDP-GlcNAc (M00909)
* UDP-MurNAc biosynthesis, Fru-6P => UDP-MurNAc (M00995)
* UDP-Galf biosynthesis, UDP-Glc => UDP-Galf (M01004)
* GDP-Man biosynthesis, Fru-6P => GDP-Man (M01000)
